Phosphatidylethanolamine biosynthesis in Halovibrio salipaludis

Class: Phospholipid metabolism. Proteins placed by automatic annotation (unreviewed entries).

Sub-pathway: phosphatidylethanolamine from CDP-diacylglycerol
Step 2 of 2: phosphatidylserine decarboxylase (EC 4.1.1.65). Genes: psd (CK501_15580, A0A2A2EWG3)
  a 1,2-diacyl-sn-glycero-3-phospho-L-serine + H(+) = a 1,2-diacyl-sn-glycero-3-phosphoethanolamine + CO2 [RHEA:20828]

Not placed at a step:
Other members. Genes: psd (CK501_12625, A0A2A2F548)
